EMBL GEMs Desulfomonile tiedjei DSM 6799: Pentose phosphate pathway
Organism: Desulfomonile tiedjei DSM 6799
9 reactions and 8 genes.
The model file names no subsystems; reactions are grouped by the subsystem or pathway that their identifiers have in BiGG, VMH, KEGG or MetaCyc, so a group may be only a fragment of its pathway.

- D-Glucose 6-phosphate + NADP+ ⇌ 6-phospho-D-glucono-1,5-lactone + H+ + NADPH in the cytosol. Glucose 6-phosphate dehydrogenase (EC 1.1.1.49), encoded by WP_014809889.1.
- D-Glucose 6-phosphate ⇌ Beta D glucose 6 phosphate in the cytosol. Glucose 6 phosphate isomerase (EC 5.3.1.9), no gene assigned.
- NADP+ + Beta D glucose 6 phosphate → 6-phospho-D-glucono-1,5-lactone + H+ + NADPH in the cytosol. Beta-D-Glucose-6-phosphate NADP+ 1-oxoreductase (EC 1.1.1.49), encoded by WP_014809889.1.
- 6-Phospho-D-gluconate + NADP+ → CO2 + NADPH + D-Ribulose 5-phosphate in the cytosol. Phosphogluconate dehydrogenase (EC 1.1.1.44), encoded by WP_014809951.1.
- D-Ribulose 5-phosphate ⇌ D-Xylulose 5-phosphate in the cytosol. Ribulose 5-phosphate 3-epimerase (EC 5.1.3.1), encoded by WP_014811583.1.
- Alpha-D-Ribose 5-phosphate + D-Xylulose 5-phosphate ⇌ Glyceraldehyde 3-phosphate + Sedoheptulose 7-phosphate in the cytosol. Transketolase (EC 2.2.1.1), encoded by WP_014809954.1 or WP_014810938.1.
- Glyceraldehyde 3-phosphate + Sedoheptulose 7-phosphate ⇌ D-Erythrose 4-phosphate + D-Fructose 6-phosphate in the cytosol. Transaldolase (EC 2.2.1.2), encoded by WP_014812206.1.
- D-Erythrose 4-phosphate + D-Xylulose 5-phosphate ⇌ D-Fructose 6-phosphate + Glyceraldehyde 3-phosphate in the cytosol. Transketolase (EC 2.2.1.1), encoded by WP_014809954.1 or WP_014810938.1.
- Alpha-D-Ribose 5-phosphate ⇌ D-Ribulose 5-phosphate in the cytosol. Ribose-5-phosphate isomerase (EC 5.3.1.6), encoded by WP_014808909.1 or WP_041287005.1.